Sulfur metabolism in Rhizobium gallicum bv gallicum R602
Subsystem of EMBL GEMs Rhizobium gallicum bv gallicum R602, a genome-scale metabolic model of Rhizobium gallicum bv gallicum R602. It holds 5 reactions and 3 genes.
The model file names no subsystems; reactions are grouped by the subsystem or pathway that their identifiers have in BiGG, VMH, KEGG or MetaCyc, so a group may be only a fragment of its pathway.

1. Adenosine 5'-phosphosulfate reductase;, EC 1.8.4.10
   Adenosine 5'-phosphosulfate + Reduced thioredoxin -> AMP + 2 H+ + Sulfite + Oxidized thioredoxin  (cytosol)
   Genes: WP_039844233.1

2. Thiosulfate Reductase, EC 2.8.1.3
   2 Reduced glutathione + Thiosulfate <-> Oxidized glutathione + Hydrogen sulfide + Sulfite  (cytosol)

3. FMNH2 dependent monooxygenase
   Reduced FMN + O2 + Taurine -> Aminoacetaldehyde + FMN + H+ + H2O + Sulfite  (cytosol)
   Genes: WP_082046671.1

4. Aminoacetaldehyde oxidation
   Aminoacetaldehyde + H2O + NAD+ -> Glycine + 2 H+ + NADH  (cytosol)
   Genes: WP_040115420.1

5. Metanesulfonate reductase  NADPH2, EC 1.8.2.2
   3 H2O + 3 NADP+ + Methanethiol <-> 4 H+ + Methanesulfonate + 3 NADPH  (cytosol)

Genes: WP_040115420.1, WP_039844233.1, WP_082046671.1